EMBL GEMs Halomonas subglaciescola ACAM 12: Glycerophospholipid metabolism (part 2 of 2)
Organism: Halomonas subglaciescola ACAM 12
173 reactions and 23 genes.
The model file names no subsystems; reactions are grouped by the subsystem or pathway that their identifiers have in BiGG, VMH, KEGG or MetaCyc, so a group may be only a fragment of its pathway.

reaction | equation | compartment | EC | gene rule | PMID
LPLIPAL2E180: Lysophospholipase L2 (2-acylglycerophosphoethanolamine, n-C18:0) | 2-Acyl-sn-glycero-3-phosphoethanolamine (n-C18:0) + H2O => Sn-Glycero-3-phosphoethanolamine + H+ + Octadecanoate (n-C18:0) | cytosol | 3.1.1.5 | WP_079553613.1 | -
2AGPEAT180: 2-acyl-glycerophospho-ethanolamine acyltransferase (n-C18:0) | 2-Acyl-sn-glycero-3-phosphoethanolamine (n-C18:0) + ATP + Octadecanoate (n-C18:0) => AMP + Phosphatidylethanolamine (dioctadecanoyl, n-C18:0) + Diphosphate | cytosol | 2.3.1.40 | WP_079554940.1 | -
2AGPGAT180: 2-acyl-glycerophospho-glycerol acyltransferase (n-C18:0) | 2-Acyl-sn-glycero-3-phosphoglycerol (n-C18:0) + ATP + Octadecanoate (n-C18:0) => AMP + Phosphatidylglycerol (dioctadecanoyl, n-C18:0) + Diphosphate | cytosol | - | WP_079554940.1 | -
PGPP120pp: Phosphatidylglycerol phosphate phosphatase (periplasm, n-C14:0) | H2O + Phosphatidylglycerophosphate (didodecanoyl, n-C12:0) => Phosphatidylglycerol (didodecanoyl, n-C12:0) + Phosphate | periplasm | 3.1.3.27 | WP_079551587.1 | -
CLPNS120pp: Cardiolipin synthase (periplasmic, n-C12:0) | 2 Phosphatidylglycerol (didodecanoyl, n-C12:0) <=> Cardiolipin (tetradodecanoyl, n-C12:0) + Glycerol | periplasm | - | WP_079550696.1 or WP_079553920.1 or WP_079555022.1 | -
CLPNH120pp: Cardiolipin hydrolase (periplasm, n-C12:0) | Cardiolipin (tetradodecanoyl, n-C12:0) + H2O => H+ + 1,2-didodecanoyl-sn-glycerol 3-phosphate + Phosphatidylglycerol (didodecanoyl, n-C12:0) | periplasm | - | - | -
PLIPA2A120pp: Phospholipase A2 (phosphatidate, n-C12:0) (periplasm) | H2O + 1,2-didodecanoyl-sn-glycerol 3-phosphate => 1-dodecanoyl-sn-glycerol 3-phosphate + Dodecanoate (n-C12:0) + H+ | periplasm | 3.1.1.4 | WP_079554614.1 | -
LPLIPAL1A120pp: Lysophospholipase L1 (2-acylglycerophosphotidate, n-C12:0) (periplasm) | 1-dodecanoyl-sn-glycerol 3-phosphate + H2O => Dodecanoate (n-C12:0) + Glycerol 3-phosphate + H+ | periplasm | 3.1.1.5 | WP_079551748.1 | -
PLIPA1G120pp: Phospholipase A1 (phosphatidylglycerol, n-C12:0) (periplasm) | H2O + Phosphatidylglycerol (didodecanoyl, n-C12:0) => 2-Acyl-sn-glycero-3-phosphoglycerol (n-C12:0) + Dodecanoate (n-C12:0) + H+ | periplasm | - | WP_079554614.1 | -
PLIPA2G120pp: Phospholipase A2 (phosphatidylglycerol, n-C12:0) (periplasm) | H2O + Phosphatidylglycerol (didodecanoyl, n-C12:0) => 1-Acyl-sn-glycero-3-phosphoglycerol (n-C12:0) + Dodecanoate (n-C12:0) + H+ | periplasm | - | WP_079554614.1 | -
LPLIPAL1G120pp: Lysophospholipase L1 (2-acylglycerophosphoglycerol, n-C12:0) (periplasm) | 1-Acyl-sn-glycero-3-phosphoglycerol (n-C12:0) + H2O => Dodecanoate (n-C12:0) + Glycerophosphoglycerol + H+ | periplasm | - | WP_079551748.1 | -
CLPNS140pp: Cardiolipin synthase (periplasmic, n-C14:0) | 2 Phosphatidylglycerol (ditetradecanoyl, n-C14:0) <=> Cardiolipin (tetratetradecanoyl, n-C14:0) + Glycerol | periplasm | - | WP_079553920.1 or WP_079555022.1 | -
CLPNH140pp: Cardiolipin hydrolase (periplasm, n-C14:0) | Cardiolipin (tetratetradecanoyl, n-C14:0) + H2O => H+ + 1,2-ditetradecanoyl-sn-glycerol 3-phosphate + Phosphatidylglycerol (ditetradecanoyl, n-C14:0) | periplasm | - | - | -
PLIPA2A140pp: Phospholipase A2 (phosphatidate, n-C14:0) (periplasm) | H2O + 1,2-ditetradecanoyl-sn-glycerol 3-phosphate => 1-tetradecanoyl-sn-glycerol 3-phosphate + H+ + Tetradecanoate (n-C14:0) | periplasm | 3.1.1.4 | WP_079554614.1 | -
LPLIPAL1A140pp: Lysophospholipase L1 (2-acylglycerophosphotidate, n-C14:0) (periplasm) | 1-tetradecanoyl-sn-glycerol 3-phosphate + H2O => Glycerol 3-phosphate + H+ + Tetradecanoate (n-C14:0) | periplasm | 3.1.1.5 | WP_079551748.1 | -
PLIPA1G140pp: Phospholipase A1 (phosphatidylglycerol, n-C14:0) (periplasm) | H2O + Phosphatidylglycerol (ditetradecanoyl, n-C14:0) => 2-Acyl-sn-glycero-3-phosphoglycerol (n-C14:0) + H+ + Tetradecanoate (n-C14:0) | periplasm | - | WP_079554614.1 | -
PLIPA2G140pp: Phospholipase A2 (phosphatidylglycerol, n-C14:0) (periplasm) | H2O + Phosphatidylglycerol (ditetradecanoyl, n-C14:0) => 1-Acyl-sn-glycero-3-phosphoglycerol (n-C14:0) + H+ + Tetradecanoate (n-C14:0) | periplasm | - | WP_079554614.1 | -
LPLIPAL1G140pp: Lysophospholipase L1 (2-acylglycerophosphoglycerol, n-C14:0) (periplasm) | 1-Acyl-sn-glycero-3-phosphoglycerol (n-C14:0) + H2O => Glycerophosphoglycerol + H+ + Tetradecanoate (n-C14:0) | periplasm | - | WP_079551748.1 | -
CLPNS141pp: Cardiolipin synthase (periplasmic, n-C14:1) | 2 Phosphatidylglycerol (ditetradec-7-enoyl, n-C14:1) <=> Cardiolipin (tetratetradec-7-enoyl, n-C14:1) + Glycerol | periplasm | - | WP_079553920.1 or WP_079555022.1 | -
CLPNH141pp: Cardiolipin hydrolase (periplasm, n-C14:1) | Cardiolipin (tetratetradec-7-enoyl, n-C14:1) + H2O => H+ + 1,2-ditetradec-7-enoyl-sn-glycerol 3-phosphate + Phosphatidylglycerol (ditetradec-7-enoyl, n-C14:1) | periplasm | - | - | -
PLIPA2A141pp: Phospholipase A2 (phosphatidate, n-C14:1) (periplasm) | H2O + 1,2-ditetradec-7-enoyl-sn-glycerol 3-phosphate => 1-tetradec-7-enoyl-sn-glycerol 3-phosphate + H+ + Tetradecenoate (n-C14:1) | periplasm | 3.1.1.4 | WP_079554614.1 | -
LPLIPAL1A141pp: Lysophospholipase L1 (2-acylglycerophosphotidate, n-C14:1) (periplasm) | 1-tetradec-7-enoyl-sn-glycerol 3-phosphate + H2O => Glycerol 3-phosphate + H+ + Tetradecenoate (n-C14:1) | periplasm | 3.1.1.5 | WP_079551748.1 | -
PLIPA1G141pp: Phospholipase A1 (phosphatidylglycerol, n-C14:1) (periplasm) | H2O + Phosphatidylglycerol (ditetradec-7-enoyl, n-C14:1) => 2-Acyl-sn-glycero-3-phosphoglycerol (n-C14:1) + H+ + Tetradecenoate (n-C14:1) | periplasm | - | WP_079554614.1 | -
PLIPA2G141pp: Phospholipase A2 (phosphatidylglycerol, n-C14:1) (periplasm) | H2O + Phosphatidylglycerol (ditetradec-7-enoyl, n-C14:1) => 1-Acyl-sn-glycero-3-phosphoglycerol (n-C14:1) + H+ + Tetradecenoate (n-C14:1) | periplasm | - | WP_079554614.1 | -
LPLIPAL1G141pp: Lysophospholipase L1 (2-acylglycerophosphoglycerol, n-C14:1) (periplasm) | 1-Acyl-sn-glycero-3-phosphoglycerol (n-C14:1) + H2O => Glycerophosphoglycerol + H+ + Tetradecenoate (n-C14:1) | periplasm | - | WP_079551748.1 | -
CLPNS160pp: Cardiolipin synthase (periplasmic, n-C16:0) | 2 Phosphatidylglycerol (dihexadecanoyl, n-C16:0) <=> Cardiolipin (tetrahexadecanoyl, n-C16:0) + Glycerol | periplasm | - | WP_079550696.1 or WP_079553920.1 or WP_079555022.1 | -
CLPNH160pp: Cardiolipin hydrolase (periplasm, n-C16:0) | Cardiolipin (tetrahexadecanoyl, n-C16:0) + H2O => H+ + 1,2-dihexadecanoyl-sn-glycerol 3-phosphate + Phosphatidylglycerol (dihexadecanoyl, n-C16:0) | periplasm | - | - | -
PLIPA2A160pp: Phospholipase A2 (phosphatidate, n-C16:0) (periplasm) | H2O + 1,2-dihexadecanoyl-sn-glycerol 3-phosphate => 1-hexadecanoyl-sn-glycerol 3-phosphate + H+ + Hexadecanoate (n-C16:0) | periplasm | 3.1.1.4 | WP_079554614.1 | -
LPLIPAL1A160pp: Lysophospholipase L1 (2-acylglycerophosphotidate, n-C16:0) (periplasm) | 1-hexadecanoyl-sn-glycerol 3-phosphate + H2O => Glycerol 3-phosphate + H+ + Hexadecanoate (n-C16:0) | periplasm | 3.1.1.5 | WP_079551748.1 | -
PLIPA1G160pp: Phospholipase A1 (phosphatidylglycerol, n-C16:0) (periplasm) | H2O + Phosphatidylglycerol (dihexadecanoyl, n-C16:0) => 2-Acyl-sn-glycero-3-phosphoglycerol (n-C16:0) + H+ + Hexadecanoate (n-C16:0) | periplasm | - | WP_079554614.1 | -
PLIPA2G160pp: Phospholipase A2 (phosphatidylglycerol, n-C16:0) (periplasm) | H2O + Phosphatidylglycerol (dihexadecanoyl, n-C16:0) => 1-Acyl-sn-glycero-3-phosphoglycerol (n-C16:0) + H+ + Hexadecanoate (n-C16:0) | periplasm | - | WP_079554614.1 | -
LPLIPAL1G160pp: Lysophospholipase L1 (2-acylglycerophosphoglycerol, n-C16:0) (periplasm) | 1-Acyl-sn-glycero-3-phosphoglycerol (n-C16:0) + H2O => Glycerophosphoglycerol + H+ + Hexadecanoate (n-C16:0) | periplasm | - | WP_079551748.1 | -
CLPNS161pp: Cardiolipin synthase (periplasmic, n-C16:1) | 2 Phosphatidylglycerol (dihexadec-9-enoyl, n-C16:1) <=> Cardiolipin (tetrahexadec-9-enoyl, n-C16:1) + Glycerol | periplasm | - | WP_079550696.1 or WP_079553920.1 or WP_079555022.1 | -
CLPNH161pp: Cardiolipin hydrolase (periplasm, n-C16:1) | Cardiolipin (tetrahexadec-9-enoyl, n-C16:1) + H2O => H+ + 1,2-dihexadec-9-enoyl-sn-glycerol 3-phosphate + Phosphatidylglycerol (dihexadec-9-enoyl, n-C16:1) | periplasm | - | - | -
PAPA161pp: Phosphatidate phosphatase (periplasmic, n-C16:1) | H2O + 1,2-dihexadec-9-enoyl-sn-glycerol 3-phosphate => 1,2-Diacyl-sn-glycerol (dihexadec-9-enoyl, n-C16:1) + Phosphate | periplasm | - | - | -
PLIPA2A161pp: Phospholipase A2 (phosphatidate, n-C16:1) (periplasm) | H2O + 1,2-dihexadec-9-enoyl-sn-glycerol 3-phosphate => 1-hexadec-9-enoyl-sn-glycerol 3-phosphate + H+ + Hexadecenoate (n-C16:1) | periplasm | - | WP_079554614.1 | -
LPLIPAL1A161pp: Lysophospholipase L1 (2-acylglycerophosphotidate, n-C16:1) (periplasm) | 1-hexadec-9-enoyl-sn-glycerol 3-phosphate + H2O => Glycerol 3-phosphate + H+ + Hexadecenoate (n-C16:1) | periplasm | - | WP_079551748.1 | -
PLIPA1G161pp: Phospholipase A1 (phosphatidylglycerol, n-C16:1) (periplasm) | H2O + Phosphatidylglycerol (dihexadec-9-enoyl, n-C16:1) => 2-Acyl-sn-glycero-3-phosphoglycerol (n-C16:1) + H+ + Hexadecenoate (n-C16:1) | periplasm | - | WP_079554614.1 | -
PLIPA2G161pp: Phospholipase A2 (phosphatidylglycerol, n-C16:1) (periplasm) | H2O + Phosphatidylglycerol (dihexadec-9-enoyl, n-C16:1) => 1-Acyl-sn-glycero-3-phosphoglycerol (n-C16:1) + H+ + Hexadecenoate (n-C16:1) | periplasm | - | WP_079554614.1 | -
LPLIPAL1G161pp: Lysophospholipase L1 (2-acylglycerophosphoglycerol, n-C16:1) (periplasm) | 1-Acyl-sn-glycero-3-phosphoglycerol (n-C16:1) + H2O => Glycerophosphoglycerol + H+ + Hexadecenoate (n-C16:1) | periplasm | - | WP_079551748.1 | -
CLPNS180pp: Cardiolipin synthase (periplasmic, n-C18:0) | 2 Phosphatidylglycerol (dioctadecanoyl, n-C18:0) <=> Cardiolipin (tetraoctadecanoyl, n-C18:0) + Glycerol | periplasm | - | WP_079550696.1 or WP_079553920.1 or WP_079555022.1 | -
CLPNH180pp: Cardiolipin hydrolase (periplasm, n-C18:0) | Cardiolipin (tetraoctadecanoyl, n-C18:0) + H2O => H+ + 1,2-dioctadecanoyl-sn-glycerol 3-phosphate + Phosphatidylglycerol (dioctadecanoyl, n-C18:0) | periplasm | - | - | -
PLIPA2A180pp: Phospholipase A2 (phosphatidate, n-C18:0) (periplasm) | H2O + 1,2-dioctadecanoyl-sn-glycerol 3-phosphate => 1-octadecanoyl-sn-glycerol 3-phosphate + H+ + Octadecanoate (n-C18:0) | periplasm | 3.1.1.4 | WP_079554614.1 | -
LPLIPAL1A180pp: Lysophospholipase L1 (2-acylglycerophosphotidate, n-C18:0) (periplasm) | 1-octadecanoyl-sn-glycerol 3-phosphate + H2O => Glycerol 3-phosphate + H+ + Octadecanoate (n-C18:0) | periplasm | 3.1.1.5 | WP_079551748.1 | -
PLIPA1G180pp: Phospholipase A1 (phosphatidylglycerol, n-C18:0) (periplasm) | H2O + Phosphatidylglycerol (dioctadecanoyl, n-C18:0) => 2-Acyl-sn-glycero-3-phosphoglycerol (n-C18:0) + H+ + Octadecanoate (n-C18:0) | periplasm | - | WP_079554614.1 | -
PLIPA2G180pp: Phospholipase A2 (phosphatidylglycerol, n-C18:0) (periplasm) | H2O + Phosphatidylglycerol (dioctadecanoyl, n-C18:0) => 1-Acyl-sn-glycero-3-phosphoglycerol (n-C18:0) + H+ + Octadecanoate (n-C18:0) | periplasm | - | WP_079554614.1 | -
LPLIPAL1G180pp: Lysophospholipase L1 (2-acylglycerophosphoglycerol, n-C18:0) (periplasm) | 1-Acyl-sn-glycero-3-phosphoglycerol (n-C18:0) + H2O => Glycerophosphoglycerol + H+ + Octadecanoate (n-C18:0) | periplasm | - | WP_079551748.1 | -
CLPNS181pp: Cardiolipin synthase (periplasmic, n-C18:1) | 2 Phosphatidylglycerol (dioctadec-11-enoyl, n-C18:1) <=> Cardiolipin (tetraoctadec-11-enoyl, n-C18:1) + Glycerol | periplasm | - | WP_079550696.1 or WP_079553920.1 or WP_079555022.1 | -
CLPNH181pp: Cardiolipin hydrolase (periplasm, n-C18:1) | Cardiolipin (tetraoctadec-11-enoyl, n-C18:1) + H2O => H+ + 1,2-dioctadec-11-enoyl-sn-glycerol 3-phosphate + Phosphatidylglycerol (dioctadec-11-enoyl, n-C18:1) | periplasm | - | - | -
PAPA181pp: Phosphatidate phosphatase (periplasmic, n-C18:1) | H2O + 1,2-dioctadec-11-enoyl-sn-glycerol 3-phosphate => 1,2-Diacyl-sn-glycerol (dioctadec-11-enoyl, n-C18:1) + Phosphate | periplasm | - | - | -
PLIPA2A181pp: Phospholipase A2 (phosphatidate, n-C18:1) (periplasm) | H2O + 1,2-dioctadec-11-enoyl-sn-glycerol 3-phosphate => 1-octadec-11-enoyl-sn-glycerol 3-phosphate + H+ + Octadecenoate (n-C18:1) | periplasm | - | WP_079554614.1 | -
LPLIPAL1A181pp: Lysophospholipase L1 (2-acylglycerophosphotidate, n-C18:1) (periplasm) | 1-octadec-11-enoyl-sn-glycerol 3-phosphate + H2O => Glycerol 3-phosphate + H+ + Octadecenoate (n-C18:1) | periplasm | - | WP_079551748.1 | -
PLIPA1G181pp: Phospholipase A1 (phosphatidylglycerol, n-C18:1) (periplasm) | H2O + Phosphatidylglycerol (dioctadec-11-enoyl, n-C18:1) => 2-Acyl-sn-glycero-3-phosphoglycerol (n-C18:1) + H+ + Octadecenoate (n-C18:1) | periplasm | - | WP_079554614.1 | -
PLIPA2G181pp: Phospholipase A2 (phosphatidylglycerol, n-C18:1) (periplasm) | H2O + Phosphatidylglycerol (dioctadec-11-enoyl, n-C18:1) => 1-Acyl-sn-glycero-3-phosphoglycerol (n-C18:1) + H+ + Octadecenoate (n-C18:1) | periplasm | - | WP_079554614.1 | -
LPLIPAL1G181pp: Lysophospholipase L1 (2-acylglycerophosphoglycerol, n-C18:1) (periplasm) | 1-Acyl-sn-glycero-3-phosphoglycerol (n-C18:1) + H2O => Glycerophosphoglycerol + H+ + Octadecenoate (n-C18:1) | periplasm | - | WP_079551748.1 | -
PGPP140pp: Phosphatidylglycerol phosphate phosphatase (periplasm, n-C14:0) | H2O + Phosphatidylglycerophosphate (ditetradecanoyl, n-C14:0) => Phosphatidylglycerol (ditetradecanoyl, n-C14:0) + Phosphate | periplasm | - | WP_079551587.1 | -
PGPP141pp: Phosphatidylglycerol phosphate phosphatase (periplasm, n-C14:1) | H2O + Phosphatidylglycerophosphate (ditetradec-7-enoyl, n-C14:1) => Phosphatidylglycerol (ditetradec-7-enoyl, n-C14:1) + Phosphate | periplasm | - | WP_079551587.1 | -
PGPP160pp: Phosphatidylglycerol phosphate phosphatase (periplasm, n-C16:0) | H2O + Phosphatidylglycerophosphate (dihexadecanoyl, n-C16:0) => Phosphatidylglycerol (dihexadecanoyl, n-C16:0) + Phosphate | periplasm | 3.1.3.27 | WP_079551587.1 | -
PGPP161pp: Phosphatidylglycerol phosphate phosphatase (periplasm, n-C16:1) | H2O + Phosphatidylglycerophosphate (dihexadec-9-enoyl, n-C16:1) => Phosphatidylglycerol (dihexadec-9-enoyl, n-C16:1) + Phosphate | periplasm | 3.1.3.27 | WP_079551587.1 | -
PGPP180pp: Phosphatidylglycerol phosphate phosphatase (periplasm, n-C18:0) | H2O + Phosphatidylglycerophosphate (dioctadecanoyl, n-C18:0) => Phosphatidylglycerol (dioctadecanoyl, n-C18:0) + Phosphate | periplasm | 3.1.3.27 | WP_079551587.1 | -
PGPP181pp: Phosphatidylglycerol phosphate phosphatase (periplasm, n-C18:1) | H2O + Phosphatidylglycerophosphate (dioctadec-11-enoyl, n-C18:1) => Phosphatidylglycerol (dioctadec-11-enoyl, n-C18:1) + Phosphate | periplasm | 3.1.3.27 | WP_079551587.1 | -
PLIPA1E120pp: Phospholipase A1 (phosphatidylethanolamine, n-C12:0) (periplasm) | H2O + Phosphatidylethanolamine (didodecanoyl, n-C12:0) => 2-Acyl-sn-glycero-3-phosphoethanolamine (n-C12:0) + Dodecanoate (n-C12:0) + H+ | periplasm | - | WP_079554614.1 | -
PLIPA1E140pp: Phospholipase A1 (phosphatidylethanolamine, n-C14:0) (periplasm) | H2O + Phosphatidylethanolamine (ditetradecanoyl, n-C14:0) => 2-Acyl-sn-glycero-3-phosphoethanolamine (n-C14:0) + H+ + Tetradecanoate (n-C14:0) | periplasm | - | WP_079554614.1 | -
PLIPA1E141pp: Phospholipase A1 (phosphatidylethanolamine, n-C14:1) (periplasm) | H2O + Phosphatidylethanolamine (ditetradec-7-enoyl, n-C14:1) => 2-Acyl-sn-glycero-3-phosphoethanolamine (n-C14:1) + H+ + Tetradecenoate (n-C14:1) | periplasm | - | WP_079554614.1 | -
PLIPA1E160pp: Phospholipase A1 (phosphatidylethanolamine, n-C16:0) (periplasm) | H2O + Phosphatidylethanolamine (dihexadecanoyl, n-C16:0) => 2-Acyl-sn-glycero-3-phosphoethanolamine (n-C16:0) + H+ + Hexadecanoate (n-C16:0) | periplasm | 3.1.1.32 | WP_079554614.1 | -
PLIPA1E161pp: Phospholipase A1 (phosphatidylethanolamine, n-C16:1) (periplasm) | H2O + Phosphatidylethanolamine (dihexadec-9enoyl, n-C16:1) => 2-Acyl-sn-glycero-3-phosphoethanolamine (n-C16:1) + H+ + Hexadecenoate (n-C16:1) | periplasm | - | WP_079554614.1 | -
PLIPA1E180pp: Phospholipase A1 (phosphatidylethanolamine, n-C18:0) (periplasm) | H2O + Phosphatidylethanolamine (dioctadecanoyl, n-C18:0) => 2-Acyl-sn-glycero-3-phosphoethanolamine (n-C18:0) + H+ + Octadecanoate (n-C18:0) | periplasm | 3.1.1.32 | WP_079554614.1 | -
PLIPA1E181pp: Phospholipase A1 (phosphatidylethanolamine, n-C18:1) (periplasm) | H2O + Phosphatidylethanolamine (dioctadec-11-enoyl, n-C18:1) => 2-Acyl-sn-glycero-3-phosphoethanolamine (n-C18:1) + H+ + Octadecenoate (n-C18:1) | periplasm | - | WP_079554614.1 | -
PLIPA2E120pp: Phospholipase A2 (phosphatidylethanolamine, n-C12:0) (periplasm) | H2O + Phosphatidylethanolamine (didodecanoyl, n-C12:0) => 1-Acyl-sn-glycero-3-phosphoethanolamine (n-C12:0) + Dodecanoate (n-C12:0) + H+ | periplasm | - | WP_079554614.1 | -
LPLIPAL1E120pp: Lysophospholipase L1 (2-acylglycerophosphoethanolamine, n-C12:0) (periplasm) | 1-Acyl-sn-glycero-3-phosphoethanolamine (n-C12:0) + H2O => Dodecanoate (n-C12:0) + Sn-Glycero-3-phosphoethanolamine + H+ | periplasm | - | WP_079551748.1 | -
PLIPA2E140pp: Phospholipase A2 (phosphatidylethanolamine, n-C14:0) (periplasm) | H2O + Phosphatidylethanolamine (ditetradecanoyl, n-C14:0) => 1-Acyl-sn-glycero-3-phosphoethanolamine (n-C14:0) + H+ + Tetradecanoate (n-C14:0) | periplasm | - | WP_079554614.1 | -
LPLIPAL1E140pp: Lysophospholipase L1 (2-acylglycerophosphoethanolamine, n-C14:0) (periplasm) | 1-Acyl-sn-glycero-3-phosphoethanolamine (n-C14:0) + H2O => Sn-Glycero-3-phosphoethanolamine + H+ + Tetradecanoate (n-C14:0) | periplasm | - | WP_079551748.1 | -
PLIPA2E141pp: Phospholipase A2 (phosphatidylethanolamine, n-C14:1) (periplasm) | H2O + Phosphatidylethanolamine (ditetradec-7-enoyl, n-C14:1) => 1-Acyl-sn-glycero-3-phosphoethanolamine (n-C14:1) + H+ + Tetradecenoate (n-C14:1) | periplasm | - | WP_079554614.1 | -
LPLIPAL1E141pp: Lysophospholipase L1 (2-acylglycerophosphoethanolamine, n-C14:1) (periplasm) | 1-Acyl-sn-glycero-3-phosphoethanolamine (n-C14:1) + H2O => Sn-Glycero-3-phosphoethanolamine + H+ + Tetradecenoate (n-C14:1) | periplasm | - | WP_079551748.1 | -
PLIPA2E160pp: Phospholipase A2 (phosphatidylethanolamine, n-C16:0) (periplasm) | H2O + Phosphatidylethanolamine (dihexadecanoyl, n-C16:0) => 1-Acyl-sn-glycero-3-phosphoethanolamine (n-C16:0) + H+ + Hexadecanoate (n-C16:0) | periplasm | - | WP_079554614.1 | -
LPLIPAL1E160pp: Lysophospholipase L1 (2-acylglycerophosphoethanolamine, n-C16:0) (periplasm) | 1-Acyl-sn-glycero-3-phosphoethanolamine (n-C16:0) + H2O => Sn-Glycero-3-phosphoethanolamine + H+ + Hexadecanoate (n-C16:0) | periplasm | - | WP_079551748.1 | -
PLIPA2E161pp: Phospholipase A2 (phosphatidylethanolamine, n-C16:1) (periplasm) | H2O + Phosphatidylethanolamine (dihexadec-9enoyl, n-C16:1) => 1-Acyl-sn-glycero-3-phosphoethanolamine (n-C16:1) + H+ + Hexadecenoate (n-C16:1) | periplasm | - | WP_079554614.1 | -
LPLIPAL1E161pp: Lysophospholipase L1 (2-acylglycerophosphoethanolamine, n-C16:1) (periplasm) | 1-Acyl-sn-glycero-3-phosphoethanolamine (n-C16:1) + H2O => Sn-Glycero-3-phosphoethanolamine + H+ + Hexadecenoate (n-C16:1) | periplasm | - | WP_079551748.1 | -
PLIPA2E180pp: Phospholipase A2 (phosphatidylethanolamine, n-C18:0) (periplasm) | H2O + Phosphatidylethanolamine (dioctadecanoyl, n-C18:0) => 1-Acyl-sn-glycero-3-phosphoethanolamine (n-C18:0) + H+ + Octadecanoate (n-C18:0) | periplasm | - | WP_079554614.1 | -
LPLIPAL1E180pp: Lysophospholipase L1 (2-acylglycerophosphoethanolamine, n-C18:0) (periplasm) | 1-Acyl-sn-glycero-3-phosphoethanolamine (n-C18:0) + H2O => Sn-Glycero-3-phosphoethanolamine + H+ + Octadecanoate (n-C18:0) | periplasm | - | WP_079551748.1 | -
PLIPA2E181pp: Phospholipase A2 (phosphatidylethanolamine, n-C18:1) (periplasm) | H2O + Phosphatidylethanolamine (dioctadec-11-enoyl, n-C18:1) => 1-Acyl-sn-glycero-3-phosphoethanolamine (n-C18:1) + H+ + Octadecenoate (n-C18:1) | periplasm | - | WP_079554614.1 | -
LPLIPAL1E181pp: Lysophospholipase L1 (2-acylglycerophosphoethanolamine, n-C18:1) (periplasm) | 1-Acyl-sn-glycero-3-phosphoethanolamine (n-C18:1) + H2O => Sn-Glycero-3-phosphoethanolamine + H+ + Octadecenoate (n-C18:1) | periplasm | - | WP_079551748.1 | -